A KEGG organism pathway
Organism: Sporomusa acidovorans (Prokaryotes > Bacteria > other Bacillota > Sporomusa)
The steps and any description are KEGG's general ones. This genome's genes are matched to them by orthology.
Only part of this genome's gene assignments is listed here.

[Reaction sequence 1]
1) Phosphoenolpyruvate + D-Erythrose 4-phosphate => 2-Dehydro-3-deoxy-D-arabino-heptonate 7-phosphate. Phosphoenolpyruvate + D-Erythrose 4-phosphate + H2O <=> 2-Dehydro-3-deoxy-D-arabino-heptonate 7-phosphate + Orthophosphate (R01826, EC 2.5.1.54). Catalysed by 3-deoxy-7-phosphoheptulonate synthase: aroF_1 (SPACI_028720), aroF_2 (SPACI_032080), aroF_3 (SPACI_032380).
2) 2-Dehydro-3-deoxy-D-arabino-heptonate 7-phosphate => 3-Dehydroquinate. 2-Dehydro-3-deoxy-D-arabino-heptonate 7-phosphate <=> 3-Dehydroquinate + Orthophosphate (R03083, EC 4.2.3.4). Catalysed by 3-dehydroquinate synthase: aroB (SPACI_020720).
3) 3-Dehydroquinate <=> 3-Dehydroshikimate. 3-Dehydroquinate <=> 3-Dehydroshikimate + H2O (R03084, EC 4.2.1.10). Catalysed by 3-dehydroquinate dehydratase II: aroQ1 (SPACI_029410).
4) 3-Dehydroshikimate <=> Shikimate. Shikimate + NADP+ <=> 3-Dehydroshikimate + NADPH + H+ (R02413, EC 1.1.1.25). Catalysed by shikimate dehydrogenase: aroE (SPACI_020540).
5) Shikimate => Shikimate 3-phosphate. ATP + Shikimate <=> ADP + Shikimate 3-phosphate (R02412, EC 2.7.1.71). Catalysed by shikimate kinase: aroK (SPACI_020710).
6) Shikimate 3-phosphate <=> 5-O-(1-Carboxyvinyl)-3-phosphoshikimate. Phosphoenolpyruvate + Shikimate 3-phosphate <=> Orthophosphate + 5-O-(1-Carboxyvinyl)-3-phosphoshikimate (R03460, EC 2.5.1.19). Catalysed by 3-phosphoshikimate 1-carboxyvinyltransferase: aroA1 (SPACI_028710).
7) 5-O-(1-Carboxyvinyl)-3-phosphoshikimate => Chorismate. 5-O-(1-Carboxyvinyl)-3-phosphoshikimate <=> Chorismate + Orthophosphate (R01714, EC 4.2.3.5). Catalysed by chorismate synthase: aroC (SPACI_020680).

[Reaction sequence 2 (genes listed for only part of it)]
1) Chorismate => Anthranilate. Chorismate + Ammonia <=> Anthranilate + Pyruvate + H2O (R00985, EC 4.1.3.27). Catalysed by anthranilate synthase component I: trpE (SPACI_031770); anthranilate synthase component II: pabA_2 (SPACI_031760). Alternatively: Chorismate + L-Glutamine <=> Anthranilate + Pyruvate + L-Glutamate (R00986, EC 4.1.3.27). Catalysed by anthranilate synthase component I: trpE; anthranilate synthase component II: pabA_2.
2) Anthranilate <=> N-(5-Phospho-D-ribosyl)anthranilate. Reaction R01073.
3) N-(5-Phospho-D-ribosyl)anthranilate <=> 1-(2-Carboxyphenylamino)-1-deoxy-D-ribulose 5-phosphate (R03509, EC 5.3.1.24). Catalysed by phosphoribosylanthranilate isomerase: trpF (SPACI_031810).
4) 1-(2-Carboxyphenylamino)-1-deoxy-D-ribulose 5-phosphate <=> Indoleglycerol phosphate. 1-(2-Carboxyphenylamino)-1-deoxy-D-ribulose 5-phosphate <=> Indoleglycerol phosphate + CO2 + H2O (R03508, EC 4.1.1.48). Catalysed by indole-3-glycerol phosphate synthase: trpC (SPACI_031800).
5) Indoleglycerol phosphate <=> L-Tryptophan. L-Serine + Indoleglycerol phosphate <=> L-Tryptophan + D-Glyceraldehyde 3-phosphate + H2O (R02722, EC 4.2.1.20). Catalysed by tryptophan synthase alpha chain: trpA (SPACI_031780).

[Reaction sequence 3]
1) Chorismate <=> Prephenate (R01715, EC 5.4.99.5). Catalysed by chorismate mutase: aroH (SPACI_020400).
2) Prephenate => Phenylpyruvate. Prephenate <=> Phenylpyruvate + H2O + CO2 (R01373, EC 4.2.1.51). Catalysed by prephenate dehydratase: pheA (SPACI_031750).
3) Phenylpyruvate <=> L-Phenylalanine. L-Phenylalanine + 2-Oxoglutarate <=> Phenylpyruvate + L-Glutamate (R00694, EC 2.6.1.1, 2.6.1.9). Catalysed by aspartate aminotransferase: SPACI_013570; histidinol-phosphate aminotransferase: hisC_4 (SPACI_033820); aspartate aminotransferase: aspC (SPACI_036230).

[Reaction sequence 4]
1) Chorismate <=> Prephenate. Reaction R01715 (aroH), as in step 1 of reaction sequence 3.
2) Prephenate <=> 3-(4-Hydroxyphenyl)pyruvate. Prephenate + NAD+ <=> 3-(4-Hydroxyphenyl)pyruvate + CO2 + NADH + H+ (R01728, EC 1.3.1.12). Catalysed by prephenate dehydrogenase: tyrC (SPACI_032070).
3) 3-(4-Hydroxyphenyl)pyruvate <=> L-Tyrosine. L-Tyrosine + 2-Oxoglutarate <=> 3-(4-Hydroxyphenyl)pyruvate + L-Glutamate (R00734, EC 2.6.1.1, 2.6.1.9). Catalysed by aspartate aminotransferase: SPACI_013570; histidinol-phosphate aminotransferase: hisC_4; aspartate aminotransferase: aspC.

[Further reactions]
L-Arogenate => L-Phenylalanine. L-Arogenate <=> L-Phenylalanine + H2O + CO2 (R00691, EC 4.2.1.51). Catalysed by prephenate dehydratase: pheA.
Indoleglycerol phosphate <=> Indole. Indoleglycerol phosphate <=> Indole + D-Glyceraldehyde 3-phosphate (R02340, EC 4.2.1.20). Catalysed by tryptophan synthase alpha chain: trpA.
Indole => L-Tryptophan. L-Serine + Indole <=> L-Tryptophan + H2O (R00674, EC 4.2.1.20). Catalysed by tryptophan synthase alpha chain: trpA.

This pathway is Phenylalanine, tyrosine and tryptophan biosynthesis - Sporomusa acidovorans.
KEGG pathway sacv00400
Class: Metabolism > Amino acid metabolism

[Modules complete in this genome]
Shikimate pathway, phosphoenolpyruvate + erythrose-4P => chorismate (M00022)
Tryptophan biosynthesis, chorismate => tryptophan (M00023)
